Purine salvage in Lancefieldella parvula DSM 20469

Genome GCF_000024225.1 (Actinomycetota); 4 of 5 orthologous groups present.

- DeoD, Purine-nucleoside phosphorylase (COG0813; EC 2.4.2.1): APAR_RS00750 (WP_012808237.1, 236 aa)
- XapA, Purine nucleoside phosphorylase (COG0005; EC 2.4.2.1): APAR_RS05025 (WP_012809063.1, 396 aa)
- Apt, Adenine/guanine phosphoribosyltransferases (COG0503; EC 2.4.2.7): APAR_RS03890 (WP_012808841.1, 177 aa)
- HptA, Hypoxanthine-guanine phosphoribosyltransferase (COG0634; EC 2.4.2.8): APAR_RS00560 (WP_012808203.1, 182 aa)
Not found in this genome: Hpt1 (COG2236)
